Starch and sucrose metabolism - Bartonella clarridgeiae
KEGG pathway bcd00500
Organism: Bartonella clarridgeiae (Prokaryotes > Bacteria > Alphaproteobacteria > Bartonella)
The steps and any description are KEGG's general ones. This genome's genes are matched to them by orthology.
Class: Metabolism > Carbohydrate metabolism

Reactions:
* D-Glucose 1-phosphate => UDP-glucose. UTP + D-Glucose 1-phosphate <=> Diphosphate + UDP-glucose (R00289, EC 2.7.7.9). Catalysed by UTP--glucose-1-phosphate uridylyltransferase: galU (BARCL_1095).
* D-Glucose 1-phosphate <=> D-Glucose 6-phosphate (R08639, EC 5.4.2.2). Catalysed by phosphoglucomutase: pgm (BARCL_1146).
* D-Glucose 6-phosphate <=> D-Fructose 6-phosphate (R00771, EC 5.3.1.9). Catalysed by glucose-6-phosphate isomerase: pgi (BARCL_0249).
